Glycosaminoglycan biosynthesis - chondroitin sulfate / dermatan sulfate - Propithecus coquereli (Coquerel's sifaka)
KEGG pathway pcoq00532
Organism: Propithecus coquereli (Coquerel's sifaka) (Eukaryotes > Animals > Mammals > Primates)
The steps and any description are KEGG's general ones. This genome's genes are matched to them by orthology.
Class: Metabolism > Glycan biosynthesis and metabolism

Glycosaminoglycan biosynthesis, linkage tetrasaccharide (module M00057, complete in this genome)
1. [Protein]-L-serine => (Xyl)1 (Ser)1. UDP-D-xylose + [Protein]-L-serine <=> UDP + G00154 (R05925, EC 2.4.2.26). Catalysed by protein xylosyltransferase: XYLT1 (105812992), XYLT2 (105824761).
2. (Xyl)1 (Ser)1 => (Gal)1 (Xyl)1 (Ser)1. UDP-D-galactose + G00154 <=> UDP + G00155 (R05926, EC 2.4.1.133). Catalysed by xylosylprotein 4-beta-galactosyltransferase: B4GALT7 (105818608).
3. (Gal)1 (Xyl)1 (Ser)1 => (Gal)2 (Xyl)1 (Ser)1. UDP-D-galactose + G00155 <=> UDP + G00156 (R05927, EC 2.4.1.134). Catalysed by galactosylxylosylprotein 3-beta-galactosyltransferase: B3GALT6 (105820907).
4. (Gal)2 (Xyl)1 (Ser)1 => (Gal)2 (GlcA)1 (Xyl)1 (Ser)1. UDP-D-glucuronate + G00156 <=> UDP + G00157 (R05928, EC 2.4.1.135). Catalysed by galactosylgalactosylxylosylprotein 3-beta-glucuronosyltransferase 3: B3GAT3 (105827019).

Glycosaminoglycan biosynthesis, chondroitin sulfate backbone (module M00058, complete in this genome)
1. (Gal)2 (GlcA)1 (Xyl)1 (Ser)1 => (Gal)2 (GalNAc)1 (GlcA)1 (Xyl)1 (Ser)1. UDP-N-acetyl-D-galactosamine + G00157 <=> UDP + G00158 (R05929, EC 2.4.1.174). Catalysed by chondroitin sulfate N-acetylgalactosaminyltransferase 1/2: 105818036, CSGALNACT1 (105825209).
2. (Gal)2 (GalNAc)1 (GlcA)1 (Xyl)1 (Ser)1 => (Gal)2 (GalNAc)1 (GlcA)2 (Xyl)1 (Ser)1. UDP-D-glucuronate + G00158 <=> UDP + G00159 (R05931, EC 2.4.1.226). Catalysed by chondroitin polymerizing factor: CHPF (105808806); chondroitin polymerizing factor 2: CHPF2 (105824623); chondroitin sulfate synthase: CHSY1 (105808962), CHSY3 (105810977).
3. (Gal)2 (GalNAc)1 (GlcA)2 (Xyl)1 (Ser)1 => (Gal)2 (GalNAc)2 (GlcA)2 (Xyl)1 (Ser)1. UDP-N-acetyl-D-galactosamine + G00159 <=> UDP + G00160 (R05932, EC 2.4.1.175). Catalysed by chondroitin polymerizing factor: CHPF; chondroitin sulfate synthase: CHSY1, CHSY3.

Further reactions
Chondroitin <=> Dermatan (R04104, EC 5.1.3.19). Catalysed by chondroitin-glucuronate 5-epimerase: DSEL (105814991), DSE (105815032).

Other genes on the map
CHST11 (105815121): carbohydrate sulfotransferase 11 isoform X1 [K01017; EC 2.8.2.5]
CHST3 (105825463): carbohydrate sulfotransferase 3 [K01020; EC 2.8.2.17]
UST (105819333): dermatan/chondrotin sulfate uronyl 2-O-sulfotransferase UST [K03193; EC 2.8.2.-]
CHST12 (105805961): carbohydrate sulfotransferase 12 [K04742; EC 2.8.2.5]
CHST7 (105816791): carbohydrate sulfotransferase 7 [K04743; EC 2.8.2.17]
CHST13 (105822099): carbohydrate sulfotransferase 13 [K07779; EC 2.8.2.5]
CHST14 (105814278): carbohydrate sulfotransferase 14 [K08105; EC 2.8.2.35]
CHST15 (105808721): carbohydrate sulfotransferase 15 [K08106; EC 2.8.2.33]

Modules complete in this genome
Glycosaminoglycan biosynthesis, linkage tetrasaccharide (M00057)
Glycosaminoglycan biosynthesis, chondroitin sulfate backbone (M00058)
